Fatty acid beta-oxidation in Zygosaccharomyces mellis

Class: Lipid metabolism. Proteins placed by automatic annotation (unreviewed entries).

Other members. Genes: FOX2 (ZYGM_002263, A0A4C2E973)
